EMBL GEMs Chlorobium tepidum TLS: Threonine and Lysine Metabolism
Organism: Chlorobium tepidum TLS
13 reactions and 13 genes.
The model file names no subsystems; reactions are grouped by the subsystem or pathway that their identifiers have in BiGG, VMH, KEGG or MetaCyc, so a group may be only a fragment of its pathway.

1. Aspartate kinase, EC 2.7.2.4
   L-Aspartate + ATP <=> 4-Phospho-L-aspartate + ADP  (cytosol)
   Genes: NP_661001.1 or NP_662905.1

2. Aspartate-semialdehyde dehydrogenase, EC 1.2.1.11
   L-Aspartate 4-semialdehyde + NADP+ + Phosphate <=> 4-Phospho-L-aspartate + H+ + NADPH  (cytosol)
   Genes: NP_662805.1

3. L-allo-threonine dehydrogenase, EC 1.1.1.381
   L-Allo-threonine + NADP+ <=> L-2-Amino-3-oxobutanoate + H+ + NADPH  (cytosol)
   Genes: NP_662034.1 or NP_662960.1

4. Homoserine dehydrogenase (NADPH), EC 1.1.1.3
   L-Homoserine + NADP+ <=> L-Aspartate 4-semialdehyde + H+ + NADPH  (cytosol)
   Genes: NP_662905.1

5. Dihydrodipicolinate synthase
   L-Aspartate 4-semialdehyde + Pyruvate => 2,3-Dihydrodipicolinate + H+ + 2 H2O  (cytosol)
   Genes: NP_662507.1

6. Dihydrodipicolinate reductase (NADPH), EC 1.3.1.26
   2,3-Dihydrodipicolinate + H+ + NADPH => NADP+ + 2,3,4,5-Tetrahydrodipicolinate  (cytosol)
   Genes: NP_662728.1

7. Tetrahydrodipicolinate succinylase, EC 2.3.1.117
   H2O + Succinyl-CoA + 2,3,4,5-Tetrahydrodipicolinate => CoA + N-Succinyl-2-L-amino-6-oxoheptanedioate  (cytosol)
   Genes: NP_663132.1

8. Succinyldiaminopimelate transaminase, EC 2.6.1.17
   2-Oxoglutarate + N-Succinyl-LL-2,6-diaminoheptanedioate <=> L-Glutamate + N-Succinyl-2-L-amino-6-oxoheptanedioate  (cytosol)
   Genes: NP_661271.1 or NP_662268.1

9. Homoserine kinase, EC 2.7.1.39
   ATP + L-Homoserine => ADP + H+ + O-Phospho-L-homoserine  (cytosol)

10. Threonine synthase, EC 4.2.3.1
   H2O + O-Phospho-L-homoserine => Phosphate + L-Threonine  (cytosol)
   Genes: NP_662910.1

11. Succinyl-diaminopimelate desuccinylase, EC 3.5.1.18
   H2O + N-Succinyl-LL-2,6-diaminoheptanedioate => LL-2,6-Diaminoheptanedioate + Succinate  (cytosol)

12. Diaminopimelate epimerase, EC 5.1.1.7
   LL-2,6-Diaminoheptanedioate <=> Meso-2,6-Diaminoheptanedioate  (cytosol)
   Genes: NP_662896.1

13. Diaminopimelate decarboxylase, EC 4.1.1.20
   Meso-2,6-Diaminoheptanedioate + H+ => CO2 + L-Lysine  (cytosol)
   Genes: NP_662258.1